DNA replication in Treponema phagedenis

Class: Genetic information processing. Proteins placed by automatic annotation (unreviewed entries).

Member: ribonucleoside-diphosphate reductase (EC 1.17.4.1). Genes: nrdA (TPHV1_30224, A0A0B7GUI2), nrdB (TPHV1_70021, A0A0B7GXB1)
  a 2'-deoxyribonucleoside 5'-diphosphate + [thioredoxin]-disulfide + H2O = a ribonucleoside 5'-diphosphate + [thioredoxin]-dithiol [RHEA:23252]
